autosomal recessive nonsyndromic deafness 110
Mus musculus, Rat Genome Database disease ontology annotations

An autosomal recessive nonsyndromic deafness characterized by prelingual, bilateral hearing loss that has material basis in homozygous or compound heterozygous mutation in the COCH gene on chromosome 14q12.

Identifier: DOID:0111644
Synonyms: autosomal recessive deafness-110; DFNB110; HEARING LOSS, AUTOSOMAL RECESSIVE 110
Parent terms: is a autosomal recessive nonsyndromic deafness
Evidence codes: ISO sequence orthology

Genes annotated directly (1):
- Coch (cochlin): ISO from OMIM
